One subsystem of EMBL GEMs Hydrobacter penzbergensis DSM 25353, a genome-scale metabolic model of Hydrobacter penzbergensis DSM 25353: 20 reactions and 21 genes.
The model file names no subsystems; reactions are grouped by the subsystem or pathway that their identifiers have in BiGG, VMH, KEGG or MetaCyc, so a group may be only a fragment of its pathway.

reaction | equation | compartment | EC | gene rule | PMID
3-deoxy-D-arabino-heptulosonate 7-phosphate synthetase | D-Erythrose 4-phosphate + H2O + Phosphoenolpyruvate => 2-Dehydro-3-deoxy-D-arabino-heptonate 7-phosphate + Phosphate | cytosol | 2.5.1.54 | WP_026773690.1 | -
3-dehydroquinate synthase | 2-Dehydro-3-deoxy-D-arabino-heptonate 7-phosphate => 3-Dehydroquinate + Phosphate | cytosol | 4.2.3.4 | WP_092721360.1 or WP_092723614.1 or WP_092724650.1 | -
3-dehydroquinate dehydratase, irreversible | 3-Dehydroquinate => 3-Dehydroshikimate + H2O | cytosol | 4.2.1.10 | WP_092721442.1 or WP_092724650.1 | -
Shikimate dehydrogenase | 3-Dehydroshikimate + H+ + NADPH <=> NADP+ + Shikimate | cytosol | 1.1.1.282 | WP_092724650.1 or WP_092727005.1 | -
Shikimate kinase | ATP + Shikimate => ADP + H+ + Shikimate 5-phosphate | cytosol | 2.7.1.71 | WP_092721360.1 or WP_092724650.1 | -
3-phosphoshikimate 1-carboxyvinyltransferase | Phosphoenolpyruvate + Shikimate 5-phosphate <=> 5-O-(1-Carboxyvinyl)-3-phosphoshikimate + Phosphate | cytosol | 2.5.1.19 | WP_092724648.1 or WP_092724650.1 | -
Chorismate synthase | 5-O-(1-Carboxyvinyl)-3-phosphoshikimate => Chorismate + Phosphate | cytosol | 4.2.3.5 | WP_092724646.1 | -
Anthranilate synthase | Chorismate + L-Glutamine => Anthranilate + L-Glutamate + H+ + Pyruvate | cytosol | 4.1.3.27 | WP_092726634.1 or WP_092726638.1 or (WP_092726636.1 and WP_092726638.1) | -
Anthranilate phosphoribosyltransferase | Anthranilate + 5-Phospho-alpha-D-ribose 1-diphosphate => Diphosphate + N-(5-Phospho-D-ribosyl)anthranilate | cytosol | 2.4.2.18 | WP_092726634.1 or WP_092726638.1 | -
Phosphoribosylanthranilate isomerase (irreversible) | N-(5-Phospho-D-ribosyl)anthranilate => 1-(2-Carboxyphenylamino)-1-deoxy-D-ribulose 5-phosphate | cytosol | 5.3.1.24 | WP_092726632.1 | -
Indole-3-glycerol-phosphate synthase | 1-(2-Carboxyphenylamino)-1-deoxy-D-ribulose 5-phosphate + H+ => C'-(3-Indolyl)-glycerol 3-phosphate + CO2 + H2O | cytosol | 4.1.1.48 | WP_092726683.1 | -
Tryptophan synthase (indoleglycerol phosphate) | C'-(3-Indolyl)-glycerol 3-phosphate + L-Serine => Glyceraldehyde 3-phosphate + H2O + L-Tryptophan | cytosol | 4.2.1.20 | WP_092726626.1 or (WP_092726626.1 and WP_092726629.1) | -
Tryptophan synthase (indoleglycerol phosphate) | C'-(3-Indolyl)-glycerol 3-phosphate => Glyceraldehyde 3-phosphate + Indole | cytosol | 4.2.1.20 | WP_092726626.1 | -
Tryptophan synthase (indole) | Indole + L-Serine => H2O + L-Tryptophan | cytosol | 4.2.1.20 | WP_092726629.1 | -
Phenylalanine transaminase | 2-Oxoglutarate + L-Phenylalanine <=> L-Glutamate + Phenylpyruvate | cytosol | 2.6.1.9 | WP_092723393.1 or WP_092725122.1 or WP_092726522.1 or WP_092726799.1 | -
Tyrosine transaminase | 2-Oxoglutarate + L-Tyrosine <=> 3-(4-Hydroxyphenyl)pyruvate + L-Glutamate | cytosol | 2.6.1.1, 2.6.1.5, 2.6.1.57 | WP_092723393.1 or WP_092725122.1 or WP_092726522.1 or WP_092726799.1 | -
Indolepyruvate ferredoxin oxidoreductase (phenylpyvurate) | CoA + Phenylpyruvate + Ferredoxin (oxidized form 4:2) <=> CO2 + H+ + Phenylacetyl-CoA + Ferredoxin (reduced form 4:2) | cytosol | - | - | -
Chorismate mutase | Chorismate => Prephenate | cytosol | 5.4.99.5 | WP_026773690.1 or WP_092725123.1 | -
Prephenate dehydrogenase | NAD+ + Prephenate => 3-(4-Hydroxyphenyl)pyruvate + CO2 + NADH | cytosol | 1.3.1.12 | WP_092724654.1 | -
Prephenate dehydratase | H+ + Prephenate => CO2 + H2O + Phenylpyruvate | cytosol | 4.2.1.91 | WP_092725123.1 | -

Genes: WP_092726634.1, WP_092726638.1, WP_092726636.1, WP_026773690.1, WP_092725123.1, WP_092724646.1, WP_092721360.1, WP_092723614.1, WP_092724650.1, WP_092721442.1, WP_092726683.1, WP_092723393.1, WP_092725122.1, WP_092726522.1, WP_092726799.1, WP_092724654.1, WP_092726632.1, WP_092724648.1, WP_092727005.1, WP_092726626.1, WP_092726629.1

Subsystem: Tyrosine, Tryptophan, and Phenylalanine Metabolism